L-methionine biosynthesis via de novo pathway in Oceanodroma tethys

Class: Amino-acid biosynthesis. Proteins placed by automatic annotation (unreviewed entries).

Sub-pathway: L-methionine from L-homocysteine (MetH route)
Step 1 of 1: methionine synthase (EC 2.1.1.13). Genes: Mtr_1 (HYDTET_R09412, A0A7K9MSH6)
  (6S)-5-methyl-5,6,7,8-tetrahydrofolate + L-homocysteine = (6S)-5,6,7,8-tetrahydrofolate + L-methionine [RHEA:11172]
